Organism: Rhodoferax koreensis. Proteins placed by automatic annotation (unreviewed entries).

Sub-pathway: N(2)-acetyl-L-ornithine from L-glutamate
Step 1 of 4: amino-acid N-acetyltransferase (EC 2.3.1.1). Genes: argA (RD110_13730, A0A1P8JWJ6)
  L-glutamate + acetyl-CoA = N-acetyl-L-glutamate + CoA + H(+) [RHEA:24292]
Step 1 of 4: amino-acid N-acetyltransferase (EC 2.3.1.1); glutamate N-acetyltransferase (EC 2.3.1.35). Genes: argJ (RD110_06810, A0A1P8JT61)
  L-glutamate + acetyl-CoA = N-acetyl-L-glutamate + CoA + H(+) [RHEA:24292]
  N(2)-acetyl-L-ornithine + L-glutamate = N-acetyl-L-glutamate + L-ornithine [RHEA:15349]
Step 2 of 4: acetylglutamate kinase (EC 2.7.2.8). Genes: argB (RD110_04380, A0A1P8JRZ6)
  N-acetyl-L-glutamate + ATP = N-acetyl-L-glutamyl 5-phosphate + ADP [RHEA:14629]
Step 3 of 4: N-acetyl-gamma-glutamyl-phosphate reductase (EC 1.2.1.38). Genes: argC (RD110_26395, A0A1P8K2R3)
  N-acetyl-L-glutamate 5-semialdehyde + phosphate + NADP(+) = N-acetyl-L-glutamyl 5-phosphate + NADPH + H(+) [RHEA:21588]
Step 4 of 4: acetylornithine transaminase (EC 2.6.1.11). Genes: argD (RD110_21435, A0A1P8K0C8)
  N(2)-acetyl-L-ornithine + 2-oxoglutarate = N-acetyl-L-glutamate 5-semialdehyde + L-glutamate [RHEA:18049]

Sub-pathway: carbamoyl phosphate from bicarbonate
Step 1 of 1: carbamoyl-phosphate synthase (glutamine-hydrolyzing) (EC 6.3.5.5). Genes: carA (RD110_19725, A0A1P8K469)
  hydrogencarbonate + L-glutamine + 2 ATP + H2O = carbamoyl phosphate + L-glutamate + 2 ADP + phosphate + 2 H(+) [RHEA:18633]
  L-glutamine + H2O = L-glutamate + NH4(+) [RHEA:15889]
Step 1 of 1: carbamoyl-phosphate synthase (glutamine-hydrolyzing) (EC 6.3.5.5); carbamoyl-phosphate synthase (ammonia) (EC 6.3.4.16). Genes: carB (RD110_19720, A0A1P8JZI0)
  hydrogencarbonate + L-glutamine + 2 ATP + H2O = carbamoyl phosphate + L-glutamate + 2 ADP + phosphate + 2 H(+) [RHEA:18633]
  hydrogencarbonate + NH4(+) + 2 ATP = carbamoyl phosphate + 2 ADP + phosphate + 2 H(+) [RHEA:18029]

Sub-pathway: L-arginine from L-ornithine and carbamoyl phosphate
Step 1 of 3: ornithine carbamoyltransferase (EC 2.1.3.3). Genes: RD110_21430 (A0A1P8K0E0)
  carbamoyl phosphate + L-ornithine = L-citrulline + phosphate + H(+) [RHEA:19513]
Step 2 of 3: argininosuccinate synthase (EC 6.3.4.5). Genes: argG (RD110_09255, A0A1P8JUE9)
  L-citrulline + L-aspartate + ATP = 2-(N(omega)-L-arginino)succinate + AMP + diphosphate + H(+) [RHEA:10932]
Step 3 of 3: argininosuccinate lyase (EC 4.3.2.1). Genes: argH (RD110_17795, A0A1P8JYJ4)
  2-(N(omega)-L-arginino)succinate = fumarate + L-arginine [RHEA:24020]

Pathway: L-arginine biosynthesis (amino-acid biosynthesis) in Rhodoferax koreensis.
